Degradation of flavonoids - Methylocystis hydrogenophila
KEGG pathway msc00946
Organism: Methylocystis hydrogenophila (Prokaryotes > Bacteria > Alphaproteobacteria > Methylocystis)
Projected from a reference pathway through KEGG orthologs, so not all of it need apply to this organism.
Class: Metabolism > Biosynthesis of other secondary metabolites

Flavonoids are polyphenolic compounds with the C6-C3-C6 skeleton structure. Natural flavonoids, including their O-glycoside and C-glycoside forms, are synthesized as plant secondary metabolites and thus ubiquitously found in foods of plant origin. Because of the potential health benefits of dietary flavonoids, there has been much interest in characterizing the involvement of gut microbiome and identifying key metabolites and their interactions. For example, equol metabolized from soy products is known to have estrogenic activity.

Reactions
* Daidzin => Daidzein. Daidzin + H2O <=> Daidzein + beta-D-Glucose (R13051, EC 3.2.1.21). Catalysed by beta-glucosidase: BN69_1882.
* Genistin => Genistein. Genistin + H2O <=> Genistein + beta-D-Glucose (R13052, EC 3.2.1.21). Catalysed by beta-glucosidase: BN69_1882.
* Isoquercitrin => Quercetin. Isoquercitrin + H2O <=> Quercetin + beta-D-Glucose (R13065, EC 3.2.1.21). Catalysed by beta-glucosidase: BN69_1882.
* Naringenin 7-O-beta-D-glucoside => Naringenin. Naringenin 7-O-beta-D-glucoside + H2O <=> Naringenin + beta-D-Glucose (R13081, EC 3.2.1.21). Catalysed by beta-glucosidase: BN69_1882.

Other genes on the map
* BN69_1016: Glycoside hydrolase family 1
